# Fuz
Organism: Mus musculus (translated from human by orthology)
Identifier: E9QL29

Regulation collected from pathway and interaction resources:
Foxp3 (Forkhead box protein P3) regulates transcription of Fuz [HTRIdb; PMID 20554955]
Binding partners, no direction known: Cplane2 [HINT, HPRD, HuRI, IntAct; PMID 33961781, 16189514, 32296183]; Intu [HINT, IntAct; PMID 33961781, 35427153, 27173435]